Organism: Sorghum bicolor
Source: MapMan bin assignment (PLAZA 5.0)

Plastidial/nuclear pathway (3):
LOC8073557, LOC8059630, LOC8068388

Cytosolic pathway (5):
- LOC8054989 (ornithine decarboxylase)
- LOC8054990 (ornithine decarboxylase)
- LOC8054995 (ornithine decarboxylase)
- LOC8058625 (ornithine decarboxylase)
- LOC8077429 (ornithine decarboxylase)

MapMan bin: Polyamine metabolism > putrescine biosynthesis
Identifier: 8.1
Parent bin: Polyamine metabolism
Child terms with annotated genes: Polyamine metabolism > putrescine biosynthesis > plastidial/nuclear pathway (3); Polyamine metabolism > putrescine biosynthesis > cytosolic pathway (5)
